Organism: Plasmodium falciparum

Inferred computationally, by protein orthology, from the curated human pathway; names of forms and residue numbers follow that pathway's proteins.

Steps:

1. PI is phosphorylated to PI3P by PIK3C2A/3 at the late endosome membrane
Equation: PI [late endosome membrane] + ATP [cytosol] → PI3P [late endosome membrane] + ADP [cytosol]
Enzyme or catalyst: PIK3C3:Mn2+:PIK3R4:Mn2+ [cytosol], 1-phosphatidylinositol-3-kinase activity (EC 2.7.1.137)
Where:
  PI = 1-phosphatidyl-1D-myo-inositol(1-)
  PI3P = 1-phosphatidyl-1D-myo-inositol 3-phosphate(3-)
  PIK3C3:Mn2+:PIK3R4:Mn2+ = complex of PIK3C3:Mn2+, PIK3R4:Mn2+
  PIK3C3:Mn2+ = complex of Mn2+, PIK3C3 (PF3D7_0515300)
  PIK3R4:Mn2+ = complex of Mn2+, PIK3R4 (PF3D7_0823000)
References, PMID: 7628435, 10805725, 10766823, 8999962, 17651088

Participating genes (2): PF3D7_0515300, PF3D7_0823000

Pathway: Synthesis of PIPs at the late endosome membrane
Reactome R-PFA-1660517; GO: phosphatidylinositol biosynthetic process (GO:0006661)

Part of: PI Metabolism

References, PMID: 11733541, 18950639, 10805725, 17651088, 17556371, 18524850